Selenocompound metabolism - Gordonia bronchialis
KEGG pathway gbr00450
Organism: Gordonia bronchialis (Prokaryotes > Bacteria > Actinomycetota > Gordonia)
The steps and any description are KEGG's general ones. This genome's genes are matched to them by orthology.
Class: Metabolism > Metabolism of other amino acids

## Reactions
* L-Selenocysteine => L-Alanine + Hydrogen selenide. L-Selenocysteine + Reduced acceptor <=> Hydrogen selenide + L-Alanine + Acceptor (R03599, EC 4.4.1.16). Catalysed by cysteine desulfurase / selenocysteine lyase: Gbro_2386.
* Hydrogen selenide => Selenophosphoric acid. ATP + Hydrogen selenide + H2O <=> AMP + Selenophosphoric acid + Orthophosphate (R03595, EC 2.7.9.3). Catalysed by selenide, water dikinase: Gbro_3578.
* L-Seryl-tRNA(Sec) + Selenophosphoric acid => L-Selenocysteinyl-tRNA(Sec). L-Seryl-tRNA(Sec) + Selenophosphoric acid <=> L-Selenocysteinyl-tRNA(Sec) + Orthophosphate (R08219, EC 2.9.1.1). Catalysed by L-seryl-tRNA(Ser) seleniumtransferase: Gbro_3579.
* Selenate => Adenylyl selenate. ATP + Selenate <=> Diphosphate + Adenylyl selenate (R04929, EC 2.7.7.4). Catalysed by bifunctional enzyme CysN/CysC: Gbro_0933, Gbro_1565; sulfate adenylyltransferase subunit 1: Gbro_3169; sulfate adenylyltransferase subunit 2: Gbro_0932, Gbro_1564, Gbro_3168.
* L-Selenocysteine => L-Selenocystathionine. O-Phosphorylhomoserine + L-Selenocysteine <=> L-Selenocystathionine + Orthophosphate (R04944, EC 2.5.1.48). Catalysed by cystathionine gamma-synthase: Gbro_1618.
* L-Selenocystathionine => Selenohomocysteine. L-Selenocystathionine + H2O <=> Selenohomocysteine + Ammonia + Pyruvate (R04941, EC 4.4.1.13). Catalysed by cysteine-S-conjugate beta-lyase: Gbro_4791.
* Selenohomocysteine => L-Selenomethionine. Selenohomocysteine + 5-Methyltetrahydropteroyltri-L-glutamate <=> L-Selenomethionine + Tetrahydropteroyltri-L-glutamate (R09365, EC 2.1.1.13). Catalysed by 5-methyltetrahydrofolate--homocysteine methyltransferase: Gbro_2445.
* L-Selenomethionine => Selenomethionyl-tRNA(Met). ATP + L-Selenomethionine + tRNA(Met) <=> AMP + Diphosphate + Selenomethionyl-tRNA(Met) (R04773, EC 6.1.1.10). Catalysed by methionyl-tRNA synthetase: Gbro_1490.
* L-Selenocysteine => L-Selenocystathionine. O-Succinyl-L-homoserine + L-Selenocysteine <=> L-Selenocystathionine + Succinate (R04946, EC 2.5.1.48). Catalysed by cystathionine gamma-synthase: Gbro_1618.
* Selenate => Selenite. Selenite + H2O + Ferricytochrome c <=> Selenate + Ferrocytochrome c (R07229, EC 1.97.1.9). Catalysed by putative selenate reductase molybdopterin-binding subunit: Gbro_1808.
* Selenite => Hydrogen selenide. Hydrogen selenide + 3 NADP+ + 3 H2O <=> Selenite + 3 NADPH + 5 H+ (R03596, EC 1.8.1.9). Catalysed by thioredoxin reductase (NADPH): Gbro_4440, Gbro_4853.
* Methylselenic acid => Methaneselenol. 2 NADPH + 2 H+ + Methylselenic acid <=> 2 NADP+ + 2 H2O + Methaneselenol (R09372, EC 1.8.1.9). Catalysed by thioredoxin reductase (NADPH): Gbro_4440, Gbro_4853.
